[NiFe] hydrogenase maturation in Megasphaera hutchinsoni

Class: Protein modification. Proteins placed by automatic annotation (unreviewed entries).

Member. Genes: HMPREF3182_01239 (A0A134CE54)
  C-terminal L-cysteinyl-[HypE protein] + carbamoyl phosphate + ATP + H2O = C-terminal S-carboxamide-L-cysteinyl-[HypE protein] + AMP + phosphate + diphosphate + H(+) [RHEA:55636]
